A KEGG organism pathway
Organism: Thermoclostridium stercorarium subsp. stercorarium DSM 8532 (Prokaryotes > Bacteria > Clostridia > Thermoclostridium)
Derived from the reference map by orthology, which does not show that the pathway is active here.

Reactions:
  L-Formylkynurenine => L-Kynurenine. L-Formylkynurenine + H2O <=> Formate + L-Kynurenine (R01959, EC 3.5.1.9). Catalysed by arylformamidase: kynB (Cst_c09260), Cst_c12330.
  Indole-3-acetaldehyde => Indole-3-acetate. Indole-3-acetaldehyde + NAD+ + H2O <=> Indole-3-acetate + NADH + H+ (R02678, EC 1.2.1.3). Catalysed by aldehyde dehydrogenase (NAD+): alkH (Cst_c21730).
  Formylanthranilate => Anthranilate. Formylanthranilate + H2O <=> Formate + Anthranilate (R00988, EC 3.5.1.9). Catalysed by arylformamidase: kynB, Cst_c12330.
  2-Oxoadipate => Glutaryl-CoA. 2-Oxoadipate + CoA + NAD+ <=> Glutaryl-CoA + CO2 + NADH + H+ (R01933, EC 1.2.1.-). Catalysed by dihydrolipoyl dehydrogenase: lpdA (Cst_c08640).
  5-Hydroxy-N-formylkynurenine => 5-Hydroxykynurenine. 5-Hydroxy-N-formylkynurenine + H2O <=> 5-Hydroxykynurenine + Formate (R04911, EC 3.5.1.9). Catalysed by arylformamidase: kynB, Cst_c12330.
  5-Hydroxyindoleacetaldehyde => 5-Hydroxyindoleacetate. 5-Hydroxyindoleacetaldehyde + NAD+ + H2O <=> 5-Hydroxyindoleacetate + H+ + NADH (R04903, EC 1.2.1.3). Catalysed by aldehyde dehydrogenase (NAD+): alkH.

Compounds on the reference map, across all species:
Acetyl-CoA; L-Tryptophan; Anthranilate; 2-Oxoadipate; L-Kynurenine; Indolepyruvate; Acetoacetyl-CoA; Tryptamine; Indole; Glutaryl-CoA; 3-Hydroxyanthranilate; Indole-3-acetaldehyde; 5-Hydroxy-L-tryptophan; Serotonin; Crotonoyl-CoA; Indole-3-acetate; Indole-3-ethanol; N-Acetylserotonin; 7,8-Dihydroxykynurenate; (S)-3-Hydroxybutanoyl-CoA; 7,8-Dihydro-7,8-dihydroxykynurenate; 4-(2-Aminophenyl)-2,4-dioxobutanoate; Melatonin; 4-Hydroxy-2-quinolinecarboxylic acid; 2-Aminophenol; 2-Aminophenoxazin-3-one; N-Acetylisatin; 2-Aminomuconate; N-Acetylindoxyl; Xanthurenic acid; (Indol-3-yl)acetamide; L-Formylkynurenine; 2,3-Dihydroxyindole; Indole-3-acetaldehyde oxime; 3-Indoleacetonitrile; 3-Hydroxy-L-kynurenine; (Indol-3-yl)glycolaldehyde; gamma-Oxalocrotonate; 2-Formylaminobenzaldehyde; Quinolinate; 2-Aminomuconate semialdehyde; 2-Amino-3-carboxymuconate semialdehyde; 5-Hydroxyindoleacetaldehyde; 5-Hydroxyindoleacetate; 3-Hydroxykynurenamine; 4,8-Dihydroxyquinoline; 5-Hydroxykynurenamine; 4,6-Dihydroxyquinoline; Cinnavalininate; 5-(3'-Carboxy-3'-oxopropenyl)-4,6-dihydroxypicolinate; Formyl-N-acetyl-5-methoxykynurenamine; 6-Hydroxymelatonin; 3-Methylindolepyruvate; 4-(2-Amino-3-hydroxyphenyl)-2,4-dioxobutanoate; 5-Hydroxyindolepyruvate; Formyl-5-hydroxykynurenamine; 5-Hydroxy-N-formylkynurenine; 5-Hydroxykynurenine; 4-(2-Amino-5-hydroxyphenyl)-2,4-dioxobutanoate; Formylanthranilate; 5-(2'-Formylethyl)-4,6-dihydroxypicolinate; 5-(2'-Carboxyethyl)-4,6-dihydroxypicolinate; 5-(3'-Carboxy-3'-oxopropyl)-4,6-dihydroxypicolinate; Indoxyl; 5-Methoxytryptamine; 5-Methoxyindoleacetate; 6-Hydroxykynurenate; 8-Methoxykynurenate; 3-Methoxyanthranilate; 5-Hydroxyindoleacetylglycine; 3-Methyldioxyindole; 2-Formaminobenzoylacetate; Glucobrassicin; N-Methylserotonin; N-Methyltryptamine; Skatole; Picolinic acid; Indolylmethylthiohydroximate; Indolylmethyl-desulfoglucosinolate; S-(Indolylmethylthiohydroximoyl)-L-cysteine; N-Hydroxyl-tryptamine; (R)-(Indol-3-yl)lactate; 2-Oxoindole-3-acetate

This pathway is Tryptophan metabolism - Thermoclostridium stercorarium subsp. stercorarium DSM 8532.
KEGG pathway css00380
Class: Metabolism > Amino acid metabolism

Related pathways:
  Glycolysis / Gluconeogenesis; Phenylalanine, tyrosine and tryptophan biosynthesis; Nicotinate and nicotinamide metabolism
